Pathway: beta-Alanine metabolism - Mesobacillus subterraneus
KEGG pathway msut00410
Organism: Mesobacillus subterraneus (Prokaryotes > Bacteria > Bacilli > Mesobacillus)
Projected from a reference pathway through KEGG orthologs, so not all of it need apply to this organism.
Class: Metabolism > Metabolism of other amino acids

[Reactions]
- Propanoyl-CoA <=> Propenoyl-CoA. Electron-transferring flavoprotein + Propanoyl-CoA <=> Reduced electron-transferring flavoprotein + Propenoyl-CoA (R04432, EC 1.3.8.1). Catalysed by butyryl-CoA dehydrogenase: LC048_23890.
- Propenoyl-CoA <=> 3-Hydroxypropionyl-CoA. 3-Hydroxypropionyl-CoA <=> Propenoyl-CoA + H2O (R03045, EC 4.2.1.17). Catalysed by enoyl-CoA hydratase: LC048_12290.
- beta-Alanine => Pantothenate. ATP + (R)-Pantoate + beta-Alanine <=> AMP + Diphosphate + Pantothenate (R02473, EC 6.3.2.1). Catalysed by pantoate--beta-alanine ligase: panC (LC048_06630).
- L-Aspartate => beta-Alanine. L-Aspartate <=> beta-Alanine + CO2 (R00489, EC 4.1.1.11). Catalysed by aspartate 1-decarboxylase: panD (LC048_06635).
- 3-Aminopropanal => beta-Alanine. 3-Aminopropanal + NAD+ + H2O <=> beta-Alanine + NADH + H+ (R00904, EC 1.2.1.3). Catalysed by aldehyde dehydrogenase (NAD+): LC048_10885, LC048_12280.
- 4-Aminobutyraldehyde => 4-Aminobutanoate. 4-Aminobutyraldehyde + NAD+ + H2O <=> 4-Aminobutanoate + NADH + H+ (R02549, EC 1.2.1.3). Catalysed by aldehyde dehydrogenase (NAD+): LC048_10885, LC048_12280.
